Protein ubiquitination in Ancylostoma ceylanicum

Class: Protein modification. Proteins placed by automatic annotation (unreviewed entries).

Other members. Genes: Acey_s0373.g167 (Y032_0373g167, A0A016RTY7), Acey_s0371.g134 (Y032_0371g134, A0A016RU70), Acey_s0373.g165 (Y032_0373g165, A0A016RUZ0), Acey_s0353.g3290 (Y032_0353g3290, A0A016RWL5), Acey_s0302.g1869 (Y032_0302g1869, A0A016S3K5), Acey_s0302.g1870 (Y032_0302g1870, A0A016S3M1), Acey_s0271.g887 (Y032_0271g887, A0A016S8D0), Acey_s0271.g905 (Y032_0271g905, A0A016S8G0), Acey_s0255.g326 (Y032_0255g326, A0A016SB45), Acey_s0255.g327 (Y032_0255g327, A0A016SB50), Acey_s0247.g55 (Y032_0247g55, A0A016SCK7), Acey_s0208.g2065 (Y032_0208g2065, A0A016SKK6), Acey_s0207.g2007 (Y032_0207g2007, A0A016SKQ1), Acey_s0206.g1971 (Y032_0206g1971, A0A016SL06), Acey_s0191.g1327 (Y032_0191g1327, A0A016SQ27), Acey_s0173.g391 (Y032_0173g391, A0A016SU59), Acey_s0172.g381 (Y032_0172g381, A0A016SVP4), Acey_s0115.g493 (Y032_0115g493, A0A016TCS7), Acey_s0077.g1089 (Y032_0077g1089, A0A016TT50), Acey_s0039.g88 (Y032_0039g88, A0A016UHT7), Acey_s0037.g3410 (Y032_0037g3410, A0A016UIP2), Acey_s0028.g1665 (Y032_0028g1665, A0A016URQ5), Acey_s0023.g673 (Y032_0023g673, A0A016UWA4), Acey_s0024.g910 (Y032_0024g910, A0A016UWE9), Acey_s0022.g605 (Y032_0022g605, A0A016UYY9), Acey_s0016.g2930 (Y032_0016g2930, A0A016V4Z7), Acey_s0011.g1329 (Y032_0011g1329, A0A016VG05), Acey_s1072.g3535 (Y032_1072g3535, A0A016W7R8), Acey_s0891.g2893 (Y032_0891g2893, A0A016WB43), Acey_s0629.g847 (Y032_0629g847, A0A016WJX1), Acey_s0481.g2245 (Y032_0481g2245, A0A016WVA4), Acey_s0475.g2137 (Y032_0475g2137, A0A016WW32), Acey_s0462.g1901 (Y032_0462g1901, A0A016WX77), ANCCEY_15524 (A0A0D6L4P2), ANCCEY_14831 (A0A0D6L5U4), ANCCEY_15591 (A0A0D6L756), ANCCEY_14087 (A0A0D6L7D1), ANCCEY_13806 (A0A0D6L7Y7), ANCCEY_12900 (A0A0D6L8Q1), ANCCEY_13273 (A0A0D6L969), ANCCEY_12807 (A0A0D6LA96), ANCCEY_11290 (A0A0D6LEI0), ANCCEY_14727 (A0A0D6LEU8), ANCCEY_10073 (A0A0D6LFK3), ANCCEY_11938 (A0A0D6LGE0), ANCCEY_10414 (A0A0D6LKF6), ANCCEY_07276 (A0A0D6LNF5), ANCCEY_06741 (A0A0D6LQ51), ANCCEY_06740 (A0A0D6LQL4), ANCCEY_07277 (A0A0D6LU86), ANCCEY_06742 (A0A0D6LVS0), ANCCEY_08689 (A0A0D6LX61), ANCCEY_04494 (A0A0D6M283), ANCCEY_03914 (A0A0D6M3R1), ANCCEY_06018 (A0A0D6M4S6), ANCCEY_01583 (A0A0D6M5B4), ANCCEY_02865 (A0A0D6M6H4), ANCCEY_00348 (A0A0D6M8Z1), ANCCEY_00952 (A0A0D6M943), ANCCEY_00051 (A0A0D6M9N0), ANCCEY_02071 (A0A0D6MCE9)
